Organism: Paracoccus jeotgali. Proteins placed by automatic annotation (unreviewed entries).

Sub-pathway: heme O from protoheme
Step 1 of 1: heme o synthase (EC 2.5.1.141). Genes: ctaB (CYR75_01690, A0A2K9MC36)
  heme b + (2E,6E)-farnesyl diphosphate + H2O = Fe(II)-heme o + diphosphate [RHEA:28070]

Pathway: heme O biosynthesis (porphyrin-containing compound metabolism) in Paracoccus jeotgali.
